A KEGG organism pathway
Organism: Pan troglodytes (chimpanzee) (Eukaryotes > Animals > Mammals > Primates)
Derived from the reference map by orthology, which does not show that the pathway is active here.

Reaction sequence 1:
Step 1: Dolichyl phosphate => N-Acetyl-D-glucosaminyldiphosphodolichol. UDP-N-acetyl-alpha-D-glucosamine + Dolichyl phosphate <=> UMP + N-Acetyl-D-glucosaminyldiphosphodolichol (R05969, EC 2.7.8.15). Catalysed by UDP-N-acetylglucosamine--dolichyl-phosphate N-acetylglucosaminephosphotransferase: DPAGT1 (451602).
Step 2: N-Acetyl-D-glucosaminyldiphosphodolichol => N,N'-Chitobiosyldiphosphodolichol. UDP-N-acetyl-D-glucosamine + N-Acetyl-D-glucosaminyldiphosphodolichol <=> UDP + N,N'-Chitobiosyldiphosphodolichol (R05970, EC 2.4.1.141). Catalysed by beta-1,4-N-acetylglucosaminyltransferase: ALG13 (107966173); beta-1,4-N-acetylglucosaminyltransferase: ALG14 (457040).
Step 3: N,N'-Chitobiosyldiphosphodolichol => (GlcNAc)2 (Man)1 (PP-Dol)1. GDP-D-mannose + N,N'-Chitobiosyldiphosphodolichol <=> GDP + G00003 (R05972, EC 2.4.1.142). Catalysed by beta-1,4-mannosyltransferase: ALG1 (453895).
Step 4: (GlcNAc)2 (Man)1 (PP-Dol)1 => (GlcNAc)2 (Man)2 (PP-Dol)1. GDP-D-mannose + G00003 <=> GDP + G00004 (R05973, EC 2.4.1.132). Catalysed by alpha-1,3/alpha-1,6-mannosyltransferase: ALG2 (472993).
Step 5: (GlcNAc)2 (Man)2 (PP-Dol)1 => (GlcNAc)2 (Man)3 (PP-Dol)1. GDP-D-mannose + G00004 <=> GDP + G00005 (R06238, EC 2.4.1.257). Catalysed by alpha-1,3/alpha-1,6-mannosyltransferase: ALG2.
Step 6: (GlcNAc)2 (Man)3 (PP-Dol)1 => (GlcNAc)2 (Man)4 (PP-Dol)1. G00005 + GDP-D-mannose <=> G10526 + GDP (R06127, EC 2.4.1.131). Catalysed by alpha-1,2-mannosyltransferase: ALG11 (452735).
Step 7: (GlcNAc)2 (Man)4 (PP-Dol)1 => (GlcNAc)2 (Man)5 (PP-Dol)1. G10526 + GDP-D-mannose <=> G00006 + GDP (R06128, EC 2.4.1.131). Catalysed by alpha-1,2-mannosyltransferase: ALG11.
Step 8: (GlcNAc)2 (Man)5 (PP-Dol)1 => (GlcNAc)2 (Man)6 (PP-Dol)1. Dolichyl phosphate D-mannose + G00006 <=> Dolichyl phosphate + G10595 (R06258, EC 2.4.1.258). Catalysed by alpha-1,3-mannosyltransferase: ALG3 (460886).
Step 9: (GlcNAc)2 (Man)6 (PP-Dol)1 => (GlcNAc)2 (Man)7 (PP-Dol)1. Dolichyl phosphate D-mannose + G10595 <=> Dolichyl phosphate + G10596 (R06259, EC 2.4.1.259). Catalysed by alpha-1,2-mannosyltransferase: ALG9 (100614079).
Step 10: (GlcNAc)2 (Man)7 (PP-Dol)1 => (GlcNAc)2 (Man)8 (PP-Dol)1. Dolichyl phosphate D-mannose + G10596 <=> Dolichyl phosphate + G10597 (R06260, EC 2.4.1.260). Catalysed by alpha-1,6-mannosyltransferase: ALG12 (470247).
Step 11: (GlcNAc)2 (Man)8 (PP-Dol)1 => (GlcNAc)2 (Man)9 (PP-Dol)1. Dolichyl phosphate D-mannose + G10597 <=> Dolichyl phosphate + G00007 (R06261, EC 2.4.1.261). Catalysed by alpha-1,2-mannosyltransferase: ALG9.
Step 12: From the substrate of step 1: Dolichyl phosphate => Dolichyl beta-D-glucosyl phosphate. UDP-glucose + Dolichyl phosphate <=> UDP + Dolichyl beta-D-glucosyl phosphate (R01005, EC 2.4.1.117). Catalysed by dolichyl-phosphate beta-glucosyltransferase: ALG5 (452541).
Step 13: Dolichyl beta-D-glucosyl phosphate + (GlcNAc)2 (Man)9 (PP-Dol)1 => (Glc)1 (GlcNAc)2 (Man)9 (PP-Dol)1. Dolichyl D-glucosyl phosphate + G00007 <=> Dolichyl phosphate + G10598 (R06262, EC 2.4.1.267). Catalysed by alpha-1,3-glucosyltransferase: ALG6 (456906).
Step 14: (Glc)1 (GlcNAc)2 (Man)9 (PP-Dol)1 => (Glc)2 (GlcNAc)2 (Man)9 (PP-Dol)1. Dolichyl D-glucosyl phosphate + G10598 <=> Dolichyl phosphate + G10599 (R06263, EC 2.4.1.265). Catalysed by alpha-1,3-glucosyltransferase: ALG8 (451446).
Step 15: (Glc)2 (GlcNAc)2 (Man)9 (PP-Dol)1 => (Glc)3 (GlcNAc)2 (Man)9 (PP-Dol)1. Dolichyl D-glucosyl phosphate + G10599 <=> Dolichyl phosphate + G00008 (R06264, EC 2.4.1.256). Catalysed by alpha-1,2-glucosyltransferase: ALG10B (451831), ALG10 (735940).

Reaction sequence 2:
Step 1: (GlcNAc)3 (Man)5 (Asn)1 => (GlcNAc)3 (Man)3 (Asn)1. G00013 + 2 H2O <=> G00014 + 2 alpha-D-Mannose (R05984, EC 3.2.1.114). Catalysed by alpha-mannosidase II: MAN2A1 (461982), MAN2A2 (745986).
Step 2: (GlcNAc)3 (Man)3 (Asn)1 => (GlcNAc)4 (Man)3 (Asn)1. UDP-N-acetyl-D-glucosamine + G00014 <=> UDP + G00015 (R05985, EC 2.4.1.143). Catalysed by alpha-1,6-mannosyl-glycoprotein beta-1,2-N-acetylglucosaminyltransferase: MGAT2 (740608).
Step 3: (GlcNAc)4 (Man)3 (Asn)1 => (GlcNAc)5 (Man)3 (Asn)1. UDP-N-acetyl-D-glucosamine + G00015 <=> UDP + G00019 (R05986, EC 2.4.1.144). Catalysed by beta-1,4-mannosyl-glycoprotein beta-1,4-N-acetylglucosaminyltransferase: MGAT3 (470218).
Step 4: From the product of step 2: (GlcNAc)4 (Man)3 (Asn)1 => (GlcNAc)5 (Man)3 (Asn)1. UDP-N-acetyl-D-glucosamine + G00015 <=> UDP + G00020 (R05987, EC 2.4.1.145). Catalysed by alpha-1,3-mannosylglycoprotein beta-1,4-N-acetylglucosaminyltransferase A/B: MGAT4B (471774), MGAT4A (459434), MGAT4D (461502).
Step 5: (GlcNAc)5 (Man)3 (Asn)1 => (GlcNAc)6 (Man)3 (Asn)1. UDP-N-acetyl-D-glucosamine + G00020 <=> UDP + G00021 (R05991, EC 2.4.1.155). Catalysed by alpha-1,3(6)-mannosylglycoprotein beta-1,6-N-acetyl-glucosaminyltransferase: MGAT5 (459625); mannosyl alpha-1,6-glycoprotein beta-1,6-N-acetyl-glucosaminyltransferase, isozyme B: MGAT5B (740411).
Step 6: (GlcNAc)6 (Man)3 (Asn)1 => (GlcNAc)7 (Man)3 (Asn)1. UDP-N-acetyl-D-glucosamine + G00021 <=> UDP + G00022 (R05992, EC 2.4.1.201). Catalysed by alpha-1,3-mannosylglycoprotein beta-1,4-N-acetylglucosaminyltransferase C: MGAT4C (467085).
Step 7: From the product of step 2: (GlcNAc)4 (Man)3 (Asn)1 => Core fucose. GDP-L-fucose + G00015 <=> GDP + Core fucose (R05988, EC 2.4.1.68). Catalysed by glycoprotein 6-alpha-L-fucosyltransferase: FUT8 (449506).
Step 8: Core fucose => (Gal)2 (GlcNAc)4 (LFuc)1 (Man)3 (Asn)1. 2 UDP-D-galactose + Core fucose <=> 2 UDP + G00017 (R05989, EC 2.4.1.38). Catalysed by beta-1,4-galactosyltransferase 1: B4GALT1 (100613700); beta-1,4-galactosyltransferase 2: B4GALT2 (456522); beta-1,4-galactosyltransferase 3: B4GALT3 (457451).
Step 9: (Gal)2 (GlcNAc)4 (LFuc)1 (Man)3 (Asn)1 => DS 3. 2 CMP-N-acetylneuraminate + G00017 <=> 2 CMP + DS 3 (R05990, EC 2.4.3.1). Catalysed by beta-galactoside alpha-2,6-sialyltransferase (sialyltransferase 1): ST6GAL1 (460922).

Reaction sequence 3:
Step 1: (Glc)3 (GlcNAc)2 (Man)9 (Asn)1 => (Glc)2 (GlcNAc)2 (Man)9 (Asn)1. H2O + G00009 <=> beta-D-Glucose + G00171 (R05979, EC 3.2.1.106). Catalysed by mannosyl-oligosaccharide glucosidase: MOGS (740472).
Step 2: (Glc)2 (GlcNAc)2 (Man)9 (Asn)1 => (Glc)1 (GlcNAc)2 (Man)9 (Asn)1. H2O + G00171 <=> D-Glucose + G00010 (R05980, EC 3.2.1.207). Catalysed by mannosyl-oligosaccharide alpha-1,3-glucosidase: GANAB (451258).
Step 3: (Glc)1 (GlcNAc)2 (Man)9 (Asn)1 => (GlcNAc)2 (Man)9 (Asn)1. H2O + G00010 <=> D-Glucose + G00011 (R05981, EC 3.2.1.207). Catalysed by mannosyl-oligosaccharide alpha-1,3-glucosidase: GANAB.
Step 4: (GlcNAc)2 (Man)9 (Asn)1 => (GlcNAc)2 (Man)8 (Asn)1. H2O + G00011 <=> D-Mannose + G10694 (R06722, EC 3.2.1.209). Catalysed by endoplasmic reticulum Man9GlcNAc2 1,2-alpha-mannosidase: MAN1B1 (473099).
Step 5: (GlcNAc)2 (Man)8 (Asn)1 => (GlcNAc)2 (Man)5 (Asn)1. G10694 + 3 H2O <=> G00012 + 3 D-Mannose (R12479, EC 3.2.1.113). Catalysed by mannosyl-oligosaccharide alpha-1,2-mannosidase: MAN1A2 (457159), MAN1A1 (463148), MAN1C1 (736491).

Further reactions:
- (Glc)3 (GlcNAc)2 (Man)9 (PP-Dol)1 + Protein asparagine => Dolichyl diphosphate + (Glc)3 (GlcNAc)2 (Man)9 (Asn)1. Protein asparagine + G00008 <=> Dolichyl diphosphate + G00009 (R05976, EC 2.4.99.18). Catalysed by dolichyl-diphosphooligosaccharide---protein glycosyltransferase: STT3A (451648), STT3B (746396); dolichyl-diphosphooligosaccharide---protein glycosyltransferase subunit 1 (ribophorin I): RPN1 (460673); dolichyl-diphosphooligosaccharide---protein glycosyltransferase subunit 2 (ribophorin II): RPN2 (458228); dolichyl-diphosphooligosaccharide---protein glycosyltransferase subunit DAD1/OST2: DAD1 (452783); dolichyl-diphosphooligosaccharide---protein glycosyltransferase subunit 3/6: TUSC3 (464002); dolichyl-diphosphooligosaccharide---protein glycosyltransferase subunit DDOST/WBP1: DDOST (744092).
- Dolichol => Dolichyl phosphate. CTP + Dolichol <=> CDP + Dolichyl phosphate (R01018, EC 2.7.1.108). Catalysed by dolichol kinase: DOLK (107976791).
- GDP-mannose + Dolichyl phosphate => Dolichyl phosphate D-mannose. GDP-mannose + Dolichyl phosphate <=> GDP + Dolichyl phosphate D-mannose (R01009, EC 2.4.1.83). Catalysed by dolichol-phosphate mannosyltransferase: DPM1 (745025); dolichol phosphate-mannose biosynthesis regulatory protein: DPM2 (100614286); dolichol-phosphate mannosyltransferase subunit 3: DPM3 (469511).
- (GlcNAc)2 (Man)5 (Asn)1 => (GlcNAc)3 (Man)5 (Asn)1. UDP-N-acetyl-D-glucosamine + G00012 <=> UDP + G00013 (R05983, EC 2.4.1.101). Catalysed by alpha-1,3-mannosyl-glycoprotein beta-1,2-N-acetylglucosaminyltransferase: MGAT1 (462340).
- Dolichyl diphosphate => Dolichyl phosphate. Dolichyl diphosphate + H2O <=> Dolichyl phosphate + Orthophosphate (R01004, EC 3.6.1.43). Catalysed by dolichyldiphosphatase: DOLPP1 (107976793).
- Polyprenol => Dolichol. Dolichol + NADP+ <=> Polyprenol + NADPH + H+ (R12299, EC 1.3.1.94). Catalysed by 3-oxo-5-alpha-steroid 4-dehydrogenase 3 / polyprenol reductase: SRD5A3 (471241).
- ditrans,polycis-Polyprenal => Dolichal. Dolichal + NADP+ <=> ditrans,polycis-Polyprenal + NADPH + H+ (R13444, EC 1.3.1.94). Catalysed by 3-oxo-5-alpha-steroid 4-dehydrogenase 3 / polyprenol reductase: SRD5A3.

Interactions and regulation (reference wiring, genes placed by orthology):
- Key: -> activation, -| inhibition, => induced expression, =| repressed expression, --- binding, -+- dissociation, ..> indirect effect, -/- lost interaction, ... state change.
- MAN1B1 is linked to MAN1A2/MAN1A1/MAN1C1 (relation type not given)
- MAN1A2/MAN1A1/MAN1C1 is linked to MGAT1 (relation type not given)

Other genes on the map:
- ST6GAL2 (450198): beta-galactoside alpha-2,6-sialyltransferase 2 [K00779; EC 2.4.3.1]

This pathway is N-Glycan biosynthesis - Pan troglodytes (chimpanzee).
KEGG pathway ptr00510
Class: Metabolism > Glycan biosynthesis and metabolism

N-glycans or asparagine-linked glycans are major constituents of glycoproteins in eukaryotes. N-glycans are covalently attached to asparagine with the consensus sequence of Asn-X-Ser/Thr by an N-glycosidic bond, GlcNAc b1- Asn. Biosynthesis of N-glycans begins on the cytoplasmic face of the ER membrane with the transferase reaction of UDP-GlcNAc and the lipid-like precursor P-Dol (dolichol phosphate) to generate GlcNAc a1- PP-Dol. After sequential addition of monosaccharides by ALG glycosyltransferases, the N-glycan precursor is attached by the OST (oligosaccharyltransferase) complex to the polypeptide chain that is being synthesized and translocated through the ER membrane. The protein-bound N-glycan precursor is subsequently trimmed, extended, and modified in the ER and Golgi by a complex series of reactions catalyzed by membrane-bound glycosidases and glycosyltransferases. N-glycans thus synthesized are classified into three types: high-mannose type, complex type, and hybrid type. Defects in N-glycan biosynthesis lead to a variety of human diseases known as congenital disorders of glycosylation.

Modules complete in this genome:
- N-glycan precursor biosynthesis (M00055)
- N-glycosylation by oligosaccharyltransferase (M00072)
- N-glycan precursor trimming (M00073)
- N-glycan biosynthesis, complex type (M00075)
